L-isoleucine biosynthesis in Microbacterium ginsengiterrae

Class: Amino-acid biosynthesis. Proteins placed by automatic annotation (unreviewed entries).

Sub-pathway: L-isoleucine from 2-oxobutanoate
Step 1 of 4: acetolactate synthase (EC 2.2.1.6). Genes: HD600_002457 (A0A7W9CE44), HD600_002458 (A0A7W9CEB2)
  2 pyruvate + H(+) = (2S)-2-acetolactate + CO2 [RHEA:25249]
Step 2 of 4: ketol-acid reductoisomerase (NADP(+)) (EC 1.1.1.86); ketol-acid reductoisomerase [NAD(P)(+)] (EC 1.1.1.383). Genes: ilvC (HD600_002459, A0A7W9CE49)
  (2R)-2,3-dihydroxy-3-methylbutanoate + NADP(+) = (2S)-2-acetolactate + NADPH + H(+) [RHEA:22068]
  (2R,3R)-2,3-dihydroxy-3-methylpentanoate + NADP(+) = (S)-2-ethyl-2-hydroxy-3-oxobutanoate + NADPH + H(+) [RHEA:13493]
Step 3 of 4: dihydroxy-acid dehydratase (EC 4.2.1.9). Genes: ilvD (HD600_002456, A0A7W9CEB9)
  (2R,3R)-2,3-dihydroxy-3-methylpentanoate = (S)-3-methyl-2-oxopentanoate + H2O [RHEA:27694]
  (2R)-2,3-dihydroxy-3-methylbutanoate = 3-methyl-2-oxobutanoate + H2O [RHEA:24809]
Step 4 of 4: branched-chain-amino-acid transaminase (EC 2.6.1.42). Genes: HD600_002478 (A0A7W9FC35)
  L-isoleucine + 2-oxoglutarate = (S)-3-methyl-2-oxopentanoate + L-glutamate [RHEA:24801]
  L-leucine + 2-oxoglutarate = 4-methyl-2-oxopentanoate + L-glutamate [RHEA:18321]
  L-valine + 2-oxoglutarate = 3-methyl-2-oxobutanoate + L-glutamate [RHEA:24813]

Not placed at a step:
Other members. Genes: HD600_002105 (A0A7W9FDK4)
